UDP-alpha-D-glucuronate biosynthesis in Paraprevotella xylaniphila YIT 11841

Class: Nucleotide-sugar biosynthesis. Proteins placed by automatic annotation (unreviewed entries).

Sub-pathway: UDP-alpha-D-glucuronate from UDP-alpha-D-glucose
Step 1 of 1: UDP-glucose 6-dehydrogenase (EC 1.1.1.22). Genes: HMPREF9442_02833 (F3QX98)
  UDP-alpha-D-glucose + 2 NAD(+) + H2O = UDP-alpha-D-glucuronate + 2 NADH + 3 H(+) [RHEA:23596]
